Pentose phosphate pathway in Streptococcus hyointestinalis

Class: Carbohydrate degradation. Proteins placed by automatic annotation (unreviewed entries).

Sub-pathway: D-ribose 5-phosphate from D-ribulose 5-phosphate (non-oxidative stage)
Step 1 of 1: ribose-5-phosphate isomerase (EC 5.3.1.6). Genes: rpiA (NCTC12224_01843, A0A380KBB6)
  aldehydo-D-ribose 5-phosphate = D-ribulose 5-phosphate [RHEA:14657]

Sub-pathway: D-glyceraldehyde 3-phosphate and beta-D-fructose 6-phosphate from D-ribose 5-phosphate and D-xylulose 5-phosphate (non-oxidative stage)
Step 2 of 3: transaldolase (EC 2.2.1.2). Genes: tal (NCTC12224_02006, A0A380KEF5)
  D-sedoheptulose 7-phosphate + D-glyceraldehyde 3-phosphate = D-erythrose 4-phosphate + beta-D-fructose 6-phosphate [RHEA:17053]
